Clusters of the STRING functional association network
Organism: Laodelphax striatellus

Malate dehydrogenase activity, and Citrate synthase: A0A482WEV7 (Uncharacterized protein); A0A482WP30 (Malate dehydrogenase); A0A482WP58 (PYC_OADA domain-containing protein); A0A482WX24 (Citrate synthase); A0A482X6W6 (CN hydrolase domain-containing protein); A0A482X887 (Malic enzyme); A0A482X8B1 (Malic enzyme); A0A482X8H1 (Uncharacterized protein); A0A482XA78 (Malate dehydrogenase); A0A482XBA9 (Uncharacterized protein); A0A482XBJ7 (Uncharacterized protein); A0A482XC90 (Uncharacterized protein); A0A482XD66 (ATP-citrate synthase); A0A482XDD6 (ELFV_dehydrog domain-containing protein); A0A482XJV9 (Uncharacterized protein); A0A482XK09 (Pyruvate carboxylase); A0A482XL31 (Citrate synthase); A0A482XRX4 (Uncharacterized protein)
Citrate synthase, and L-lactate/malate dehydrogenase: A0A482WP58 (PYC_OADA domain-containing protein); A0A482X8B1 (Malic enzyme); A0A482XA78 (Malate dehydrogenase); A0A482XBA9 (Uncharacterized protein); A0A482XJV9 (Uncharacterized protein); A0A482XL31 (Citrate synthase)
Citrate synthase superfamily, and Pyruvate carboxylase: A0A482WEV7 (Uncharacterized protein); A0A482WX24 (Citrate synthase); A0A482XD66 (ATP-citrate synthase); A0A482XK09 (Pyruvate carboxylase); A0A482XRX4 (Uncharacterized protein)
Aspartate metabolic process, and Glutamate dehydrogenase (NAD+) activity: A0A482WQZ7 (Aspartate aminotransferase); A0A482XCP4 (Delta-1-pyrroline-5-carboxylate dehydrogenase); A0A482XCX6 (Aspartate aminotransferase); A0A482XKF1 (ELFV_dehydrog_N domain-containing protein); A0A482XKW8 (Glutamate dehydrogenase)
Mitochondrial electron transport, succinate to ubiquinone, and Tricarboxylic acid cycle enzyme complex: A0A482WG21 (4Fe-4S ferredoxin-type domain-containing protein); A0A482WIJ5 (10-formyltetrahydrofolate dehydrogenase); A0A482WJ60 (Transket_pyr domain-containing protein); A0A482WKP1 (Uncharacterized protein); A0A482WLH5 (Succinate dehydrogenase [ubiquinone] cytochrome b small subunit); A0A482WMG3 (FAD_binding_2 domain-containing protein); A0A482WRL9 (Succinate--CoA ligase [ADP-forming] subunit beta, mitochondrial); A0A482WV15 (Succinate dehydrogenase assembly factor 2, mitochondrial); A0A482X048 (FumaraseC_C domain-containing protein); A0A482X0M5 (Transket_pyr domain-containing protein); A0A482X0U8 (Lyase_1 domain-containing protein); A0A482X6X7 (Succinate--CoA ligase [ADP/GDP-forming] subunit alpha, mitochondrial); A0A482X850 (Succinate--CoA ligase [GDP-forming] subunit beta, mitochondrial); A0A482XCB7 (Succinate dehydrogenase [ubiquinone] flavoprotein subunit, mitochondri); A0A482XGW8 (Uncharacterized protein); A0A482XHU8 (AcetylCoA_hyd_C domain-containing protein); A0A482XKX1 (Uncharacterized protein); A0A482XPU2 (Lipoyl-binding domain-containing protein)
Tricarboxylic acid cycle enzyme complex, and Mitochondrial electron transport, succinate to ubiquinone: A0A482WG21 (4Fe-4S ferredoxin-type domain-containing protein); A0A482WJ60 (Transket_pyr domain-containing protein); A0A482WKP1 (Uncharacterized protein); A0A482WLH5 (Succinate dehydrogenase [ubiquinone] cytochrome b small subunit); A0A482WRL9 (Succinate--CoA ligase [ADP-forming] subunit beta, mitochondrial); A0A482X048 (FumaraseC_C domain-containing protein); A0A482X0M5 (Transket_pyr domain-containing protein); A0A482X0U8 (Lyase_1 domain-containing protein); A0A482X6X7 (Succinate--CoA ligase [ADP/GDP-forming] subunit alpha, mitochondrial); A0A482X850 (Succinate--CoA ligase [GDP-forming] subunit beta, mitochondrial); A0A482XCB7 (Succinate dehydrogenase [ubiquinone] flavoprotein subunit, mitochondri); A0A482XKX1 (Uncharacterized protein); A0A482XPU2 (Lipoyl-binding domain-containing protein)
Mitochondrial electron transport, succinate to ubiquinone: A0A482WG21 (4Fe-4S ferredoxin-type domain-containing protein); A0A482WKP1 (Uncharacterized protein); A0A482WLH5 (Succinate dehydrogenase [ubiquinone] cytochrome b small subunit); A0A482XCB7 (Succinate dehydrogenase [ubiquinone] flavoprotein subunit, mitochondri); A0A482XKX1 (Uncharacterized protein)
succinate-CoA ligase complex, and 2-oxoglutarate dehydrogenase N-terminus: A0A482WJ60 (Transket_pyr domain-containing protein); A0A482WRL9 (Succinate--CoA ligase [ADP-forming] subunit beta, mitochondrial); A0A482X6X7 (Succinate--CoA ligase [ADP/GDP-forming] subunit alpha, mitochondrial); A0A482X850 (Succinate--CoA ligase [GDP-forming] subunit beta, mitochondrial); A0A482XPU2 (Lipoyl-binding domain-containing protein)
Aconitate hydratase activity, and Isocitrate metabolic process: A0A482WNX3 (Aconitase domain-containing protein); A0A482WPE8 (Aconitase_C domain-containing protein); A0A482WPZ4 (Isocitrate dehydrogenase [NADP]); A0A482WWM7 (Aconitate hydratase, mitochondrial); A0A482X2Z3 (Uncharacterized protein); A0A482X3C5 (Aconitase domain-containing protein); A0A482X5V6 (Isocitrate dehydrogenase [NAD] subunit, mitochondrial); A0A482XE75 (Isocitrate dehydrogenase [NAD] subunit, mitochondrial); A0A482XKZ7 (Isocitrate dehydrogenase [NADP]); A0A482XS69 (Uncharacterized protein)
Isocitrate metabolic process, and Aconitase family, 4Fe-4S cluster binding site: A0A482WPZ4 (Isocitrate dehydrogenase [NADP]); A0A482X3C5 (Aconitase domain-containing protein); A0A482X5V6 (Isocitrate dehydrogenase [NAD] subunit, mitochondrial); A0A482XE75 (Isocitrate dehydrogenase [NAD] subunit, mitochondrial); A0A482XS69 (Uncharacterized protein)
Glyoxylate metabolism and glycine degradation, and Metabolism of ingested MeSeO2H into MeSeH: A0A482WGE6 (Pyruvate dehydrogenase E1 component subunit beta); A0A482WJ72 (Transket_pyr domain-containing protein); A0A482WJC0 (2-oxoisovalerate dehydrogenase subunit alpha); A0A482WJV9 (Dihydrolipoamide acetyltransferase component of pyruvate dehydrogenase); A0A482WM83 (Uncharacterized protein); A0A482WMC1 (Pyr_redox_2 domain-containing protein); A0A482WNU0 (Acetyltransferase component of pyruvate dehydrogenase complex); A0A482WU70 (Uncharacterized protein); A0A482WUU3 (Transket_pyr domain-containing protein); A0A482WY13 (Dihydrolipoyl dehydrogenase); A0A482X4I5 (PPM-type phosphatase domain-containing protein); A0A482X7D6 (Uncharacterized protein); A0A482X7P5 (Uncharacterized protein); A0A482X828 (Pyruvate dehydrogenase E1 component subunit alpha); A0A482XAM8 (Dihydrolipoamide acetyltransferase component of pyruvate dehydrogenase); A0A482XAS5 (2-oxoacid_dh domain-containing protein); A0A482XCG9 (Uncharacterized protein); A0A482XDE2 (Transket_pyr domain-containing protein); A0A482XJK7 (Uncharacterized protein); A0A482XKQ6 (Uncharacterized protein); A0A482XKU0 (Glutaredoxin domain-containing protein); A0A482XN64 (Pyruvate dehydrogenase E1 component subunit alpha); A0A482XNG8 (Pyruvate dehydrogenase E1 component subunit beta); A0A482XP99 (Uncharacterized protein)
Oxidoreductase activity, acting on the aldehyde or oxo group of donors, disulfide as acceptor, and 2-oxoacid dehydrogenase acyltransferase, catalytic domain: A0A482WGE6 (Pyruvate dehydrogenase E1 component subunit beta); A0A482WJ72 (Transket_pyr domain-containing protein); A0A482WJC0 (2-oxoisovalerate dehydrogenase subunit alpha); A0A482WJV9 (Dihydrolipoamide acetyltransferase component of pyruvate dehydrogenase); A0A482WNU0 (Acetyltransferase component of pyruvate dehydrogenase complex); A0A482WUU3 (Transket_pyr domain-containing protein); A0A482WY13 (Dihydrolipoyl dehydrogenase); A0A482X7P5 (Uncharacterized protein); A0A482X828 (Pyruvate dehydrogenase E1 component subunit alpha); A0A482XAM8 (Dihydrolipoamide acetyltransferase component of pyruvate dehydrogenase); A0A482XAS5 (2-oxoacid_dh domain-containing protein); A0A482XDE2 (Transket_pyr domain-containing protein); A0A482XKU0 (Glutaredoxin domain-containing protein); A0A482XN64 (Pyruvate dehydrogenase E1 component subunit alpha); A0A482XNG8 (Pyruvate dehydrogenase E1 component subunit beta); A0A482XP99 (Uncharacterized protein)
Thiamine pyrophosphate, and Lipoyl: A0A482WGE6 (Pyruvate dehydrogenase E1 component subunit beta); A0A482WJC0 (2-oxoisovalerate dehydrogenase subunit alpha); A0A482WJV9 (Dihydrolipoamide acetyltransferase component of pyruvate dehydrogenase); A0A482WNU0 (Acetyltransferase component of pyruvate dehydrogenase complex); A0A482WUU3 (Transket_pyr domain-containing protein); A0A482WY13 (Dihydrolipoyl dehydrogenase); A0A482X828 (Pyruvate dehydrogenase E1 component subunit alpha); A0A482XAM8 (Dihydrolipoamide acetyltransferase component of pyruvate dehydrogenase); A0A482XN64 (Pyruvate dehydrogenase E1 component subunit alpha); A0A482XNG8 (Pyruvate dehydrogenase E1 component subunit beta); A0A482XP99 (Uncharacterized protein)
Thiamine pyrophosphate, and Pyruvate dehydrogenase complex: A0A482WJC0 (2-oxoisovalerate dehydrogenase subunit alpha); A0A482WNU0 (Acetyltransferase component of pyruvate dehydrogenase complex); A0A482WY13 (Dihydrolipoyl dehydrogenase); A0A482XN64 (Pyruvate dehydrogenase E1 component subunit alpha); A0A482XNG8 (Pyruvate dehydrogenase E1 component subunit beta)
Phase 1 - inactivation of fast Na+ channels, and Ca2+ activated K+ channels: A0A482WHK5 (Uncharacterized protein); A0A482WIV0 (Uncharacterized protein); A0A482WLX3 (Uncharacterized protein); A0A482WM24 (Uncharacterized protein); A0A482WXB2 (PACT_coil_coil domain-containing protein); A0A482X578 (EF-hand domain-containing protein); A0A482X620 (BTB domain-containing protein); A0A482X819 (Uncharacterized protein); A0A482XB23 (Uncharacterized protein); A0A482XBB2 (CaMBD domain-containing protein); A0A482XL44 (Uncharacterized protein)
Glycolysis, and Pentose phosphate pathway: A0A482WFA4 (6-phosphogluconate dehydrogenase, decarboxylating); A0A482WFI8 (Uncharacterized protein); A0A482WGL4 (6-phosphogluconolactonase); A0A482WH27 (Pyruvate kinase); A0A482WI31 (Uncharacterized protein); A0A482WI73 (PFK domain-containing protein); A0A482WJM4 (Pyruvate kinase); A0A482WKC4 (Glucose-6-phosphate 1-dehydrogenase); A0A482WKQ8 (Uncharacterized protein); A0A482WME4 (Uncharacterized protein); A0A482WPK4 (Glyceraldehyde-3-phosphate dehydrogenase); A0A482WQK9 (Mannose-6-phosphate isomerase); A0A482WR43 (Pyruvate kinase); A0A482WT02 (Phosphoglycerate mutase); A0A482WT96 (Uncharacterized protein); A0A482WTA8 (Glucose-6-phosphate isomerase); A0A482WU46 (Uncharacterized protein); A0A482WX60 (Pribosyltran_N domain-containing protein); A0A482WXV8 (Uncharacterized protein); A0A482WY47 (Uncharacterized protein); A0A482WY69 (Phosphoglycerate kinase); A0A482WYG6 (Glucose-6-phosphate isomerase); A0A482WZ79 (Uncharacterized protein); A0A482X3G0 (Gp_dh_N domain-containing protein); A0A482X477 (Uncharacterized protein); A0A482X544 (Uncharacterized protein); A0A482X6F8 (Ribokinase); A0A482X6I6 (Glyceraldehyde-3-phosphate dehydrogenase); A0A482X6M1 (Phosphoglycerate kinase); A0A482X6N5 (Uncharacterized protein); A0A482X9C0 (Gp_dh_N domain-containing protein); A0A482XAH5 (Uncharacterized protein); A0A482XCJ0 (Uncharacterized protein); A0A482XD95 (Uncharacterized protein); A0A482XDC1 (6PF2K domain-containing protein); A0A482XE77 (Uncharacterized protein); A0A482XEP4 (FBPase domain-containing protein); A0A482XFM9 (E1_dh domain-containing protein); A0A482XGC6 (Uncharacterized protein); A0A482XH92 (Phosphotransferase); A0A482XJI4 (Uncharacterized protein); A0A482XM19 (Uncharacterized protein); A0A482XMH5 (6PF2K domain-containing protein); A0A482XN02 (Phosphoglycerate kinase); A0A482XNB7 (Transket_pyr domain-containing protein); A0A482XNC4 (Triosephosphate isomerase); A0A482XNR4 (Transaldolase); A0A482XPR5 (PK domain-containing protein); A0A482XQ35 (Pribosyltran_N domain-containing protein); A0A482XQC9 (Pyruvate kinase); A0A482XQR2 (Uncharacterized protein); A0A482XRV4 (Pyruvate kinase); A0A482XRX5 (Uncharacterized protein)
Glycolytic process, and Pentose-phosphate shunt: A0A482WFA4 (6-phosphogluconate dehydrogenase, decarboxylating); A0A482WFI8 (Uncharacterized protein); A0A482WGL4 (6-phosphogluconolactonase); A0A482WH27 (Pyruvate kinase); A0A482WI31 (Uncharacterized protein); A0A482WI73 (PFK domain-containing protein); A0A482WJM4 (Pyruvate kinase); A0A482WKC4 (Glucose-6-phosphate 1-dehydrogenase); A0A482WKQ8 (Uncharacterized protein); A0A482WPK4 (Glyceraldehyde-3-phosphate dehydrogenase); A0A482WQK9 (Mannose-6-phosphate isomerase); A0A482WR43 (Pyruvate kinase); A0A482WT02 (Phosphoglycerate mutase); A0A482WT96 (Uncharacterized protein); A0A482WTA8 (Glucose-6-phosphate isomerase); A0A482WXV8 (Uncharacterized protein); A0A482WY47 (Uncharacterized protein); A0A482WY69 (Phosphoglycerate kinase); A0A482WYG6 (Glucose-6-phosphate isomerase); A0A482WZ79 (Uncharacterized protein); A0A482X3G0 (Gp_dh_N domain-containing protein); A0A482X544 (Uncharacterized protein); A0A482X6I6 (Glyceraldehyde-3-phosphate dehydrogenase); A0A482X6M1 (Phosphoglycerate kinase); A0A482X6N5 (Uncharacterized protein); A0A482X9C0 (Gp_dh_N domain-containing protein); A0A482XAH5 (Uncharacterized protein); A0A482XCJ0 (Uncharacterized protein); A0A482XD95 (Uncharacterized protein); A0A482XDC1 (6PF2K domain-containing protein); A0A482XE77 (Uncharacterized protein); A0A482XEP4 (FBPase domain-containing protein); A0A482XFM9 (E1_dh domain-containing protein); A0A482XGC6 (Uncharacterized protein); A0A482XH92 (Phosphotransferase); A0A482XJI4 (Uncharacterized protein); A0A482XM19 (Uncharacterized protein); A0A482XMH5 (6PF2K domain-containing protein); A0A482XN02 (Phosphoglycerate kinase); A0A482XNB7 (Transket_pyr domain-containing protein); A0A482XNC4 (Triosephosphate isomerase); A0A482XNR4 (Transaldolase); A0A482XPR5 (PK domain-containing protein); A0A482XQC9 (Pyruvate kinase); A0A482XRV4 (Pyruvate kinase); A0A482XRX5 (Uncharacterized protein)
Glycolysis, and Pentose-phosphate shunt: A0A482WFA4 (6-phosphogluconate dehydrogenase, decarboxylating); A0A482WFI8 (Uncharacterized protein); A0A482WGL4 (6-phosphogluconolactonase); A0A482WI31 (Uncharacterized protein); A0A482WI73 (PFK domain-containing protein); A0A482WKC4 (Glucose-6-phosphate 1-dehydrogenase); A0A482WPK4 (Glyceraldehyde-3-phosphate dehydrogenase); A0A482WQK9 (Mannose-6-phosphate isomerase); A0A482WT02 (Phosphoglycerate mutase); A0A482WT96 (Uncharacterized protein); A0A482WTA8 (Glucose-6-phosphate isomerase); A0A482WXV8 (Uncharacterized protein); A0A482WY47 (Uncharacterized protein); A0A482WY69 (Phosphoglycerate kinase); A0A482WYG6 (Glucose-6-phosphate isomerase); A0A482WZ79 (Uncharacterized protein); A0A482X3G0 (Gp_dh_N domain-containing protein); A0A482X544 (Uncharacterized protein); A0A482X6I6 (Glyceraldehyde-3-phosphate dehydrogenase); A0A482X6M1 (Phosphoglycerate kinase); A0A482X9C0 (Gp_dh_N domain-containing protein); A0A482XAH5 (Uncharacterized protein); A0A482XCJ0 (Uncharacterized protein); A0A482XDC1 (6PF2K domain-containing protein); A0A482XE77 (Uncharacterized protein); A0A482XEP4 (FBPase domain-containing protein); A0A482XGC6 (Uncharacterized protein); A0A482XH92 (Phosphotransferase); A0A482XMH5 (6PF2K domain-containing protein); A0A482XN02 (Phosphoglycerate kinase); A0A482XNB7 (Transket_pyr domain-containing protein); A0A482XNC4 (Triosephosphate isomerase); A0A482XNR4 (Transaldolase); A0A482XRX5 (Uncharacterized protein)
Glycolysis, and Transketolase or transaldolase activity: A0A482WI73 (PFK domain-containing protein); A0A482WPK4 (Glyceraldehyde-3-phosphate dehydrogenase); A0A482WQK9 (Mannose-6-phosphate isomerase); A0A482WT02 (Phosphoglycerate mutase); A0A482WT96 (Uncharacterized protein); A0A482WTA8 (Glucose-6-phosphate isomerase); A0A482WXV8 (Uncharacterized protein); A0A482WY47 (Uncharacterized protein); A0A482WY69 (Phosphoglycerate kinase); A0A482WYG6 (Glucose-6-phosphate isomerase); A0A482WZ79 (Uncharacterized protein); A0A482X3G0 (Gp_dh_N domain-containing protein); A0A482X6I6 (Glyceraldehyde-3-phosphate dehydrogenase); A0A482X6M1 (Phosphoglycerate kinase); A0A482XCJ0 (Uncharacterized protein); A0A482XDC1 (6PF2K domain-containing protein); A0A482XEP4 (FBPase domain-containing protein); A0A482XGC6 (Uncharacterized protein); A0A482XH92 (Phosphotransferase); A0A482XMH5 (6PF2K domain-containing protein); A0A482XN02 (Phosphoglycerate kinase); A0A482XNB7 (Transket_pyr domain-containing protein); A0A482XNC4 (Triosephosphate isomerase); A0A482XNR4 (Transaldolase)
Glycolysis, and Transketolase or transaldolase activity: A0A482WI73 (PFK domain-containing protein); A0A482WPK4 (Glyceraldehyde-3-phosphate dehydrogenase); A0A482WT02 (Phosphoglycerate mutase); A0A482WT96 (Uncharacterized protein); A0A482WTA8 (Glucose-6-phosphate isomerase); A0A482WXV8 (Uncharacterized protein); A0A482WY69 (Phosphoglycerate kinase); A0A482WYG6 (Glucose-6-phosphate isomerase); A0A482WZ79 (Uncharacterized protein); A0A482X3G0 (Gp_dh_N domain-containing protein); A0A482X6I6 (Glyceraldehyde-3-phosphate dehydrogenase); A0A482X6M1 (Phosphoglycerate kinase); A0A482XCJ0 (Uncharacterized protein); A0A482XEP4 (FBPase domain-containing protein); A0A482XGC6 (Uncharacterized protein); A0A482XN02 (Phosphoglycerate kinase); A0A482XNB7 (Transket_pyr domain-containing protein); A0A482XNC4 (Triosephosphate isomerase); A0A482XNR4 (Transaldolase)
Glycolysis, and Transketolase or transaldolase activity: A0A482WI73 (PFK domain-containing protein); A0A482WPK4 (Glyceraldehyde-3-phosphate dehydrogenase); A0A482WT96 (Uncharacterized protein); A0A482WTA8 (Glucose-6-phosphate isomerase); A0A482WXV8 (Uncharacterized protein); A0A482WYG6 (Glucose-6-phosphate isomerase); A0A482WZ79 (Uncharacterized protein); A0A482XCJ0 (Uncharacterized protein); A0A482XEP4 (FBPase domain-containing protein); A0A482XGC6 (Uncharacterized protein); A0A482XN02 (Phosphoglycerate kinase); A0A482XNB7 (Transket_pyr domain-containing protein); A0A482XNC4 (Triosephosphate isomerase); A0A482XNR4 (Transaldolase)
Phase 1 - inactivation of fast Na+ channels: A0A482WHK5 (Uncharacterized protein); A0A482X578 (EF-hand domain-containing protein); A0A482X620 (BTB domain-containing protein); A0A482XB23 (Uncharacterized protein); A0A482XL44 (Uncharacterized protein)
Transketolase or transaldolase activity, and Fructose 1,6-bisphosphate metabolic process: A0A482WYG6 (Glucose-6-phosphate isomerase); A0A482WZ79 (Uncharacterized protein); A0A482XEP4 (FBPase domain-containing protein); A0A482XNB7 (Transket_pyr domain-containing protein); A0A482XNR4 (Transaldolase)
Gluconeogenesis, and Enolase-like, N-terminal: A0A482WT96 (Uncharacterized protein); A0A482WTA8 (Glucose-6-phosphate isomerase); A0A482XCJ0 (Uncharacterized protein); A0A482XN02 (Phosphoglycerate kinase); A0A482XNC4 (Triosephosphate isomerase)
Phosphofructokinase activity, and Hexokinase: A0A482WQK9 (Mannose-6-phosphate isomerase); A0A482WY47 (Uncharacterized protein); A0A482XDC1 (6PF2K domain-containing protein); A0A482XH92 (Phosphotransferase); A0A482XMH5 (6PF2K domain-containing protein)
Pentose-phosphate shunt, non-oxidative branch, and Formation of xylulose-5-phosphate: A0A482WI31 (Uncharacterized protein); A0A482X544 (Uncharacterized protein); A0A482XAH5 (Uncharacterized protein); A0A482XE77 (Uncharacterized protein); A0A482XRX5 (Uncharacterized protein)
Pyruvate kinase, and L-lactate/malate dehydrogenase: A0A482WH27 (Pyruvate kinase); A0A482WJM4 (Pyruvate kinase); A0A482WKQ8 (Uncharacterized protein); A0A482WR43 (Pyruvate kinase); A0A482X6N5 (Uncharacterized protein); A0A482XD95 (Uncharacterized protein); A0A482XFM9 (E1_dh domain-containing protein); A0A482XJI4 (Uncharacterized protein); A0A482XM19 (Uncharacterized protein); A0A482XPR5 (PK domain-containing protein); A0A482XRV4 (Pyruvate kinase)
Mixed, incl. Pyruvate kinase, and Glyoxylate reductase activity: A0A482WJM4 (Pyruvate kinase); A0A482WKQ8 (Uncharacterized protein); A0A482WR43 (Pyruvate kinase); A0A482X6N5 (Uncharacterized protein); A0A482XFM9 (E1_dh domain-containing protein); A0A482XJI4 (Uncharacterized protein)
Pyruvate kinase, and Malate dehydrogenase, type 2: A0A482WH27 (Pyruvate kinase); A0A482XD95 (Uncharacterized protein); A0A482XM19 (Uncharacterized protein); A0A482XPR5 (PK domain-containing protein); A0A482XRV4 (Pyruvate kinase)
Ribose-phosphate pyrophosphokinase, and D-ribose metabolic process: A0A482WU46 (Uncharacterized protein); A0A482WX60 (Pribosyltran_N domain-containing protein); A0A482X477 (Uncharacterized protein); A0A482X6F8 (Ribokinase); A0A482XQ35 (Pribosyltran_N domain-containing protein); A0A482XQR2 (Uncharacterized protein)
Lactate dehydrogenase activity, and Pyruvate kinase, C-terminal: A0A482WFX1 (Uncharacterized protein); A0A482WHZ8 (Pyruvate kinase); A0A482WIW5 (Aminotran_1_2 domain-containing protein); A0A482WN94 (Pyruvate kinase); A0A482WUE8 (Uncharacterized protein); A0A482WUL2 (Uncharacterized protein)
Schiff base, and GMC oxidoreductase: A0A482WFV2 (Uncharacterized protein); A0A482WIF9 (Glucose-6-phosphate 1-epimerase); A0A482WWW5 (Fructose-bisphosphate aldolase); A0A482X8T3 (Uncharacterized protein); A0A482XR08 (E1_dh domain-containing protein); A0A482XTA5 (GMC_OxRdtase_N domain-containing protein)
L-serine biosynthetic process, and Phosphoglycerate mutase family: A0A482WEP0 (Uncharacterized protein); A0A482WER6 (UBA domain-containing protein); A0A482X8E1 (D-3-phosphoglycerate dehydrogenase); A0A482XB33 (Uncharacterized protein); A0A482XMM8 (Aminotran_5 domain-containing protein)
Mixed, incl. Sulfur amino acid biosynthetic process, and tRNA synthetases class I (C) catalytic domain: A0A482WEB4 (Uncharacterized protein); A0A482WFI3 (Uncharacterized protein); A0A482WFQ3 (Uncharacterized protein); A0A482WGT9 (tRNA-synt_1e domain-containing protein); A0A482WHU2 (Diphthami_syn_2 domain-containing protein); A0A482WI97 (Hcy-binding domain-containing protein); A0A482WIW2 (Aldolase_II domain-containing protein); A0A482WJ03 (tRNA-synt_1e domain-containing protein); A0A482WJ89 (Uncharacterized protein); A0A482WKH1 (Adenosylhomocysteinase); A0A482WMS5 (Probable methylthioribulose-1-phosphate dehydratase); A0A482WPK6 (Pyruvate carboxyltransferase domain-containing protein); A0A482WRQ6 (Diphthami_syn_2 domain-containing protein); A0A482WRT7 (Uncharacterized protein); A0A482WTA7 (Uncharacterized protein); A0A482WTB4 (Uncharacterized protein); A0A482WYT5 (1,2-dihydroxy-3-keto-5-methylthiopentene dioxygenase); A0A482X2A3 (Aminotran_1_2 domain-containing protein); A0A482X346 (Uncharacterized protein); A0A482X5C8 (Adenosylhomocysteinase); A0A482X7Q1 (APH domain-containing protein); A0A482X973 (Uncharacterized protein); A0A482X985 (Uncharacterized protein); A0A482XAJ8 (Enolase-phosphatase E1); A0A482XJ59 (tRNA-synt_1g domain-containing protein); A0A482XJS9 (Aminotran_1_2 domain-containing protein); A0A482XK15 (S-methyl-5'-thioadenosine phosphorylase); A0A482XQ43 (PALP domain-containing protein); A0A482XST3 (Uncharacterized protein); A0A482XTQ7 (Methylthioribose-1-phosphate isomerase)
Sulfur amino acid biosynthetic process, and tRNA synthetases class I (C) catalytic domain: A0A482WFI3 (Uncharacterized protein); A0A482WFQ3 (Uncharacterized protein); A0A482WGT9 (tRNA-synt_1e domain-containing protein); A0A482WI97 (Hcy-binding domain-containing protein); A0A482WIW2 (Aldolase_II domain-containing protein); A0A482WJ03 (tRNA-synt_1e domain-containing protein); A0A482WKH1 (Adenosylhomocysteinase); A0A482WMS5 (Probable methylthioribulose-1-phosphate dehydratase); A0A482WRT7 (Uncharacterized protein); A0A482WTB4 (Uncharacterized protein); A0A482WYT5 (1,2-dihydroxy-3-keto-5-methylthiopentene dioxygenase); A0A482X2A3 (Aminotran_1_2 domain-containing protein); A0A482X5C8 (Adenosylhomocysteinase); A0A482X7Q1 (APH domain-containing protein); A0A482X985 (Uncharacterized protein); A0A482XAJ8 (Enolase-phosphatase E1); A0A482XJ59 (tRNA-synt_1g domain-containing protein); A0A482XK15 (S-methyl-5'-thioadenosine phosphorylase); A0A482XQ43 (PALP domain-containing protein); A0A482XST3 (Uncharacterized protein); A0A482XTQ7 (Methylthioribose-1-phosphate isomerase)
Mixed, incl. Cysteine biosynthetic process, and tRNA synthetases class I (C) catalytic domain: A0A482WFI3 (Uncharacterized protein); A0A482WFQ3 (Uncharacterized protein); A0A482WGT9 (tRNA-synt_1e domain-containing protein); A0A482WI97 (Hcy-binding domain-containing protein); A0A482WJ03 (tRNA-synt_1e domain-containing protein); A0A482WKH1 (Adenosylhomocysteinase); A0A482WTB4 (Uncharacterized protein); A0A482X2A3 (Aminotran_1_2 domain-containing protein); A0A482X5C8 (Adenosylhomocysteinase); A0A482X985 (Uncharacterized protein); A0A482XJ59 (tRNA-synt_1g domain-containing protein); A0A482XQ43 (PALP domain-containing protein)
